Cell lineage map for neuronal differentiation
Pan troglodytes pathway, WikiPathways WP5417
This pathway was inferred from Homo sapiens pathway WP5417.gpml (WP5417_r139855) with a 97.0% conversion rate.
Classified as: ectodermal cell; neural crest cell; dopaminergic neuron; serotonergic neuron; noradrenergic neuron; glutamatergic neuron; endodermal cell; cholinergic neuron; GABAergic neuron; oligodendrocyte; mesodermal cell; neural progenitor cell; neuron; astrocyte; regulatory pathway; stem cell

This cell lineage map consists of a set of cell types emerging during neural differentiation. 
A selection of cell type-specific markers was made based on literature 
(e.g. Beccari et al., 2018, https://doi.org/10.1038/s41586-018-0578-0; 
Kügler et al., 2010, https://doi.org/10.14573/altex.2010.1.16; 
Spangler et al., 2018, https://doi.org/10.1016/j.scr.2018.07.022; 
Tao and Zhang, 2016, https://doi.org/10.1016/j.stem.2016.10.015) 
to distinguish these different cell types. 
This map was published in: Victoria de Leeuw et al., 2020, NeuroToxicology 76, 1-9. https://doi.org/10.1016/j.neuro.2019.09.014.

How the pathway is wired:
- CDH1 is linked to DLL1
- CDH1 is linked to BMP4
- CDH1 is linked to FOXA2
- DLL1 is linked to CDH2
- DLL1 is linked to CD24
- DLL1 is linked to AP2A1
- CDH2 is linked to DCX
- CDH2 is linked to AQP4
- CDH2 is linked to CLDN11
- DCX is linked to MAP2
- MAP2 is linked to GLS
- MAP2 is linked to GABBR1
- MAP2 is linked to GLRA1
- MAP2 is linked to ACHE
- MAP2 is linked to FOXA2
- MAP2 is linked to FEV
- MAP2 is linked to ADRA2A
- RBFOX3 is linked to BSN
- RBFOX3 is linked to CACNG2

Also drawn, without a connecting line: DPPA2; EVX1; FABP7; TBR1; NEFL; GLUL; DPPA3; HES1; HES5; TUBB3; NEFM; GRIN1; ERAS; HES3; PAX6; GRIN2B; ESRRB; LHX1; NES; SLC17A6; FBXO15; NOTCH1; TNC; SLC17A7; ALDH1L1; FGF4; SLC6A1; GFAP; CASK; FUT4; SLC1A2; ERC1; KLF4; GABBR2; LEF1; CD34; SLC1A3; LIN7A; NANOG; GAD1; MIXL1; ITGA6; S100B; PCLO; NODAL; GAD2; PECAM1; ITGB1; PPFIA1; GLRA2; POU5F1; TBXT; KRT15; RIMBP2; GLRA3; SOX2; TPM1; RIMS2; GLRA4; ZFP42; CNP; SNAP25; GLRB; CSPG4; SYP; SLC6A5; AP2A2; MBP; UNC13A; SLC6A9; GATA4; FOXD3; MOG; GATA6; MSX1; OLIG2; CHAT; HNF4A; MSX2; SLC18A3; SOX17; NGFR; DLG1; PAX3; DLG2; KCNJ6; ROBO1; DLG3; LMX1B; SOX10; DLG4; NR4A2; SOX9; GPHN; SLC6A3; TWIST1; HOMER1; TH; TWIST2; HOMER2; SNAI1; HOMER3; HTR1A; SNAI2; SHANK1; HTR5A; SHANK3; SLC6A4; NLGN1; ADRA2B; TPH1; ADRA2C; SLC6A2

Members (133): DPPA3, POU5F1, SOX2, ZFP42, HES1, NOTCH1, PECAM1, TBXT, TPM1, TNC, ITGB1, KRT15, ITGA6, MSX2, NGFR, PAX3, ROBO1, SOX10, SOX9, TWIST1, TWIST2, SNAI1, SNAI2, SLC1A2, SLC1A3, S100B, CSPG4, MBP, MOG, OLIG2, LIN7A, RIMS2, SYP, DLG4, HOMER2, SLC17A6, SLC6A1, GAD1, GAD2, GLRB, SLC6A5, SLC18A3, TH, SLC6A3, SLC6A2, ADRA2B, TPH1, SLC6A4, CLDN11, GPHN, CHAT, SHANK3, GRIN2B, ACHE, SNAP25, NODAL, ALDH1L1, GLRA2, NANOG, HTR1A, RBFOX3, SOX17, GABBR1, MIXL1, ERAS, KCNJ6, ESRRB, CASK, PCLO, ADRA2C, NES, LEF1, PPFIA1, FABP7, HOMER3, NLGN1, ERC1, UNC13A, FOXA2, LMX1B, NEFL, GFAP, HOMER1, GATA4, GRIN1, NEFM, NR4A2, GLS, GLRA4, PAX6, KLF4, AP2A2, BSN, CDH2, HNF4A, LHX1, FEV, CNP, GLRA3, DLL1, EVX1, AQP4, SHANK1, AP2A1, GLRA1, DLG3, HES5, CACNG2, DCX, CDH1, SLC17A7, CD24, SLC6A9, MSX1, FOXD3, DLG2, GABBR2, FBXO15, GLUL, TBR1, RIMBP2, BMP4, HES3, DPPA2, HTR5A, TUBB3, DLG1, MAP2, FGF4, GATA6, CD34, FUT4, ADRA2A

Diagram labels: Stem cell; Ectoderm; Neural progenitor; Immature neuron; Mature neuron; Glutamatergic; Astrocyte; Pre-synapse; GABAergic; Mesoderm; Non-neural ectoderm; Glycinergic; Oligodendrocyte; Neural crest; Endoderm; Cholinergic; Post-synapse; Dopaminergic; Serotonergic; Noradrenergic
References:
- Differential effects of fluoxetine and venlafaxine in the neural embryonic stem cell test (ESTn) revealed by a cell lineage map . DOI 10.1016/j.neuro.2019.09.014
- Multi-axial self-organization properties of mouse embryonic stem cells into gastruloids . DOI 10.1038/s41586-018-0578-0
- Neural Subtype Specification from Human Pluripotent Stem Cells . DOI 10.1016/j.stem.2016.10.015
- Markers of murine embryonic and neural stem cells, neurons and astrocytes: Reference points for developmental neurotoxicity testing . DOI 10.14573/altex.2010.1.16
- A single cell transcriptional portrait of embryoid body differentiation and comparison to progenitors of the developing embryo . DOI 10.1016/j.scr.2018.07.022